A KEGG organism pathway
Organism: Apodemus sylvaticus (European woodmouse) (Eukaryotes > Animals > Mammals > Rodents)
The steps and any description are KEGG's general ones. This genome's genes are matched to them by orthology.

[Reactions]
Phosphatidylcholine => Linoleate. Phosphatidylcholine + H2O <=> 1-Acyl-sn-glycero-3-phosphocholine + Linoleate (R07064, EC 3.1.1.4). Catalysed by secretory phospholipase A2: Pla2g12b (127669598), Pla2g1b (127673049), Pla2g2c (127680149), Pla2g5 (127680151), Pla2g2e (127680152), Pla2g2f (127681520), Pla2g2d (127681521), Pla2g2a (127681523), Pla2g12a (127682697), 127694514, Pla2g3 (127696622); phospholipase B1, membrane-associated: 127687568; cytosolic phospholipase A2: Pla2g4e (127684557), Pla2g4d (127684559), Pla2g4f (127684560), Pla2g4b (127685773), Pla2g4a (127697488); calcium-independent phospholipase A2: Pla2g6 (127667644); HRAS-like suppressor 3: Plaat3 (127691146).
Linoleate => (9Z,11E)-(13S)-13-Hydroperoxyoctadeca-9,11-dienoic acid. Linoleate + Oxygen <=> (9Z,11E)-(13S)-13-Hydroperoxyoctadeca-9,11-dienoic acid (R03626, EC 1.13.11.33). Catalysed by arachidonate 15-lipoxygenase: 127694664.
Linoleate => 9(10)-EpOME. Linoleate + Oxygen + NADPH + H+ <=> 9(10)-EpOME + NADP+ + H2O (R07055, EC 1.14.14.1, 1.14.14.-). Catalysed by cytochrome P450 family 1 subfamily A2: 127688996; cytochrome P450 family 2 subfamily E1: 127678691; cytochrome P450 family 2 subfamily J: 127680965.
Linoleate => 12(13)-EpOME. Linoleate + Oxygen + NADPH + H+ <=> 12(13)-EpOME + NADP+ + H2O (R07056, EC 1.14.14.1, 1.14.14.-). Catalysed by cytochrome P450 family 1 subfamily A2: 127688996; cytochrome P450 family 2 subfamily E1: 127678691; cytochrome P450 family 2 subfamily J: 127680965.

This pathway is Linoleic acid metabolism - Apodemus sylvaticus (European woodmouse).
KEGG pathway asyl00591
Class: Metabolism > Lipid metabolism
